Organism: Solanum tuberosum
Source: MapMan bin assignment (Mercator4 v7, UniTato)

Kinase *(MIK) (1):
Soltu.DM.06G032260

2 (2):
Soltu.DM.04G021800, Soltu.DM.05G021870

3 (8):
Soltu.DM.03G020270, Soltu.DM.03G020590, Soltu.DM.04G031830, Soltu.DM.06G028070, Soltu.DM.08G003980, Soltu.DM.08G006210, Soltu.DM.08G022500, Soltu.DM.12G006370

MapMan bin: Multi-process regulation > phosphoinositide signalling > inositol phosphate homeostasis > lipid-independent inositol phosphate biosynthesis
Identifier: 27.6.1.1
Parent bin: Multi-process regulation > phosphoinositide signalling > inositol phosphate homeostasis
Child terms with annotated genes: Multi-process regulation > phosphoinositide signalling > inositol phosphate homeostasis > lipid-independent inositol phosphate biosynthesis > myo-inositol kinase *(MIK) (1); 27 > 6 > 1 > 1 > 2 (2); 27 > 6 > 1 > 1 > 3 (8)
